Organism: Wenxinia marina DSM 24838. Proteins placed by automatic annotation (unreviewed entries).

Sub-pathway: dUMP from dCTP (dUTP route)
Step 2 of 2: dUTP diphosphatase (EC 3.6.1.23). Genes: dut (Wenmar_01015, A0A0D0QE64)
  dUTP + H2O = dUMP + diphosphate + H(+) [RHEA:10248]

Pathway: dUMP biosynthesis (pyrimidine metabolism) in Wenxinia marina DSM 24838.
